16bestgem Nannochloropsis gaditana: PWY-8142
Organism: Microchloropsis gaditana
3 reactions and 6 genes.

1. myo-Inositol:oxygen oxidoreductase (MYO-INOSITOL-OXYGENASE-RXN)
   dioxygen + myo-inositol -> aldehydo-D-glucuronate + H2O + H+  (cytosol)
   Genes: predicted_EGB11633_vs_KK037248.1

2. L-Gulonate:NADP+ 6-oxidoreductase (GLUCURONATE-REDUCTASE-RXN)
   aldehydo-D-glucuronate + NADPH + H+ -> L-gulonate + NADP+  (cytosol)
   Genes: Naga_100011g89

3. gluconolactonase (RXN-8783)
   H2O + L-gulono-1,4-lactone <-> H+ + L-gulonate  (cytosol)
   Genes: (Naga_100023g35) or (Naga_100317g1) or (Naga_100325g4) or (Naga_100330g4)

Genes: Naga_100011g89, predicted_EGB11633_vs_KK037248.1, Naga_100023g35, Naga_100317g1, Naga_100325g4, Naga_100330g4